A KEGG organism pathway
Organism: Corynebacterium matruchotii (Prokaryotes > Bacteria > Actinomycetota > Corynebacterium)
Projected from a reference pathway through KEGG orthologs, so not all of it need apply to this organism.
Only part of this genome's gene assignments is listed here.

Reaction sequence 1
Step 1: D-Glucose 1-phosphate => dTDP-glucose. dTTP + D-Glucose 1-phosphate <=> Diphosphate + dTDP-glucose (R02328, EC 2.7.7.24). Catalysed by glucose-1-phosphate thymidylyltransferase: rfbA (HBA49_08200).
Step 2: dTDP-glucose => dTDP-4-oxo-6-deoxy-D-glucose. dTDP-glucose <=> dTDP-4-oxo-6-deoxy-D-glucose + H2O (R06513, EC 4.2.1.46). Catalysed by dTDP-glucose 4,6-dehydratase: rfbB (HBA49_08210).
Step 3: dTDP-4-oxo-6-deoxy-D-glucose <=> dTDP-4-dehydro-beta-L-rhamnose (R06514, EC 5.1.3.13). Catalysed by dTDP-4-dehydrorhamnose 3,5-epimerase/reductase: HBA49_08205.
Step 4: dTDP-4-dehydro-beta-L-rhamnose => dTDP-L-rhamnose. dTDP-L-rhamnose + NADP+ <=> dTDP-4-dehydro-beta-L-rhamnose + NADPH + H+ (R02777, EC 1.1.1.133). Catalysed by dTDP-4-dehydrorhamnose 3,5-epimerase/reductase: HBA49_08205.

The pathway described above: Polyketide sugar unit biosynthesis - Corynebacterium matruchotii
KEGG pathway cmat00523
Class: Metabolism > Metabolism of terpenoids and polyketides

Modules complete in this genome
* dTDP-L-Rha biosynthesis, Glc-1P => dTDP-L-Rha (M00793)
